# Sulfur metabolism - Mangrovimonas cancribranchiae
KEGG pathway mcaa00920
Organism: Mangrovimonas cancribranchiae (Prokaryotes > Bacteria > Bacteroidota > Mangrovimonas)
Derived from the reference map by orthology, which does not show that the pathway is active here.
Only part of this genome's gene assignments is listed here.
Class: Metabolism > Energy metabolism

Assimilatory sulfate reduction, sulfate => H2S (module M00176, complete in this genome):
Step 1: Sulfate <=> Adenylyl sulfate. ATP + Sulfate <=> Diphosphate + Adenylyl sulfate (R00529, EC 2.7.7.4). Catalysed by sulfate adenylyltransferase subunit 1: cysN (R3L15_13315); sulfate adenylyltransferase subunit 2: cysD (R3L15_13320).
Step 2: Adenylyl sulfate => 3'-Phosphoadenylyl sulfate. ATP + Adenylyl sulfate <=> ADP + 3'-Phosphoadenylyl sulfate (R00509, EC 2.7.1.25). Catalysed by adenylylsulfate kinase: cysC (R3L15_13325).
Step 3: 3'-Phosphoadenylyl sulfate => Sulfite. Reaction R02021.
Step 4: Sulfite <=> Hydrogen sulfide. Reaction R00858 or R00859.

Further reactions:
- L-Serine => O-Acetyl-L-serine. L-Serine + Acetyl-CoA <=> O-Acetyl-L-serine + CoA (R00586, EC 2.3.1.30). Catalysed by serine O-acetyltransferase: epsC (R3L15_10770).
- 3'-Phosphoadenylyl sulfate => Adenylyl sulfate. 3'-Phosphoadenylyl sulfate + H2O <=> Adenylyl sulfate + Orthophosphate (R00508, EC 3.1.3.7). Catalysed by 3'(2'), 5'-bisphosphate nucleotidase: cysQ (R3L15_13335).
- Thiosulfate => Sulfite. Thiosulfate + Cyanide ion <=> Sulfite + Thiocyanate (R01931, EC 2.8.1.1). Catalysed by thiosulfate sulfurtransferase: R3L15_09255.

Modules complete in this genome:
- Assimilatory sulfate reduction, sulfate => H2S (M00176)
